Riboflavin biosynthesis in Paenibacillus antri

Class: Cofactor biosynthesis. Proteins placed by automatic annotation (unreviewed entries).

Sub-pathway: 2-hydroxy-3-oxobutyl phosphate from D-ribulose 5-phosphate
Step 1 of 1: 3,4-dihydroxy-2-butanone-4-phosphate synthase (EC 4.1.99.12); GTP cyclohydrolase II (EC 3.5.4.25). Genes: ribBA (FE782_06660, A0A5R9GJH4)
  D-ribulose 5-phosphate = (2S)-2-hydroxy-3-oxobutyl phosphate + formate + H(+) [RHEA:18457]
  GTP + 4 H2O = 2,5-diamino-6-hydroxy-4-(5-phosphoribosylamino)-pyrimidine + formate + 2 phosphate + 3 H(+) [RHEA:23704]

Sub-pathway: 5-amino-6-(D-ribitylamino)uracil from GTP
Step 2 of 4: diaminohydroxyphosphoribosylaminopyrimidine deaminase (EC 3.5.4.26); 5-amino-6-(5-phosphoribosylamino)uracil reductase (EC 1.1.1.193). Genes: ribD (FE782_06650, A0A5R9GBD0)
  2,5-diamino-6-hydroxy-4-(5-phosphoribosylamino)-pyrimidine + H2O + H(+) = 5-amino-6-(5-phospho-D-ribosylamino)uracil + NH4(+) [RHEA:21868]
  5-amino-6-(5-phospho-D-ribitylamino)uracil + NADP(+) = 5-amino-6-(5-phospho-D-ribosylamino)uracil + NADPH + H(+) [RHEA:17845]

Sub-pathway: riboflavin from 2-hydroxy-3-oxobutyl phosphate and 5-amino-6-(D-ribitylamino)uracil
Step 1 of 2: 6,7-dimethyl-8-ribityllumazine synthase (EC 2.5.1.78). Genes: ribH (FE782_06665, A0A5R9GI03)
  (2S)-2-hydroxy-3-oxobutyl phosphate + 5-amino-6-(D-ribitylamino)uracil = 6,7-dimethyl-8-(1-D-ribityl)lumazine + phosphate + 2 H2O + H(+) [RHEA:26152]
